Tricarboxylic acid cycle in Perkinsus chesapeaki

Class: Carbohydrate metabolism. Proteins placed by automatic annotation (unreviewed entries).

Sub-pathway: succinate from succinyl-CoA (ligase route)
Step 1 of 1: succinate--CoA ligase (ADP-forming) (EC 6.2.1.5). Genes: SUCLA2 (FOL47_000823, A0A7J6MKQ1), FOL47_000786 (A0A7J6MKX3)
  succinate + ATP + CoA = succinyl-CoA + ADP + phosphate [RHEA:17661]

Sub-pathway: fumarate from succinate (eukaryal route)
Step 1 of 1: succinate dehydrogenase (EC 1.3.5.1). Genes: SDH11 (FOL47_006681, A0A7J6LQ45), FOL47_006593 (A0A7J6MX65)
  a quinone + succinate = fumarate + a quinol [RHEA:40523]

Not placed at a step:
Other members. Genes: FOL47_009006 (A0A7J6MSP2)
